Pathway: Valine, leucine and isoleucine degradation - Streptomyces roseicoloratus
KEGG pathway sroc00280
Organism: Streptomyces roseicoloratus (Prokaryotes > Bacteria > Actinomycetota > Streptomyces)
Genes are placed on KEGG's reference pathway by orthology. The organism may not use every step.
Class: Metabolism > Amino acid metabolism

## Leucine degradation, leucine => acetoacetate + acetyl-CoA (module M00036, partly present)
1) L-Leucine <=> 4-Methyl-2-oxopentanoate. L-Leucine + 2-Oxoglutarate <=> 4-Methyl-2-oxopentanoate + L-Glutamate (R01090, EC 2.6.1.42). Catalysed by branched-chain amino acid aminotransferase: RGF97_08660, RGF97_28335.
2) 4-Methyl-2-oxopentanoate + Enzyme N6-(lipoyl)lysine => [Dihydrolipoyllysine-residue (2-methylpropanoyl)transferase] S-(3-methylbutanoyl)dihydrolipoyllysine. 4-Methyl-2-oxopentanoate + Thiamin diphosphate <=> 3-Methyl-1-hydroxybutyl-ThPP + CO2 (R07601, EC 1.2.4.4). Catalysed by 2-oxoisovalerate dehydrogenase E1 component subunit alpha: pdhA (RGF97_16570), pdhA (RGF97_16660); 2-oxoisovalerate dehydrogenase E1 component subunit beta: RGF97_16575, RGF97_16665. Then: 3-Methyl-1-hydroxybutyl-ThPP + Enzyme N6-(lipoyl)lysine <=> [Dihydrolipoyllysine-residue (2-methylpropanoyl)transferase] S-(3-methylbutanoyl)dihydrolipoyllysine + Thiamin diphosphate (R07602, EC 1.2.4.4). Catalysed by 2-oxoisovalerate dehydrogenase E1 component subunit alpha: pdhA; 2-oxoisovalerate dehydrogenase E1 component subunit beta: RGF97_16575, RGF97_16665.
3) [Dihydrolipoyllysine-residue (2-methylpropanoyl)transferase] S-(3-methylbutanoyl)dihydrolipoyllysine => 3-Methylbutanoyl-CoA + Enzyme N6-(dihydrolipoyl)lysine. 3-Methylbutanoyl-CoA + Enzyme N6-(dihydrolipoyl)lysine <=> CoA + [Dihydrolipoyllysine-residue (2-methylpropanoyl)transferase] S-(3-methylbutanoyl)dihydrolipoyllysine (R04097, EC 2.3.1.168). Catalysed by 2-oxoisovalerate dehydrogenase E2 component (dihydrolipoyl transacylase): RGF97_16670.
4) Enzyme N6-(dihydrolipoyl)lysine => Enzyme N6-(lipoyl)lysine. Enzyme N6-(dihydrolipoyl)lysine + NAD+ <=> Enzyme N6-(lipoyl)lysine + NADH + H+ (R07618, EC 1.8.1.4). Catalysed by dihydrolipoyl dehydrogenase: lpdA (RGF97_15920), lpdA (RGF97_25060).
5) From the product of step 3: 3-Methylbutanoyl-CoA => 3-Methylcrotonyl-CoA. 3-Methylbutanoyl-CoA + FAD <=> 3-Methylcrotonyl-CoA + FADH2 (R04095, EC 1.3.8.7). Catalysed by acyl-CoA dehydrogenase: RGF97_00280, RGF97_06810, RGF97_27580.
6) 3-Methylcrotonyl-CoA => 3-Methylglutaconyl-CoA. ATP + 3-Methylcrotonyl-CoA + HCO3- <=> ADP + Orthophosphate + 3-Methylglutaconyl-CoA (R04138, EC 6.4.1.4). Catalysed by 3-methylcrotonyl-CoA carboxylase alpha subunit: RGF97_21660; 3-methylcrotonyl-CoA carboxylase beta subunit: RGF97_21665.
7) 3-Methylglutaconyl-CoA <=> (S)-3-Hydroxy-3-methylglutaryl-CoA. Reaction R02085. No gene is listed for this step.
8) (S)-3-Hydroxy-3-methylglutaryl-CoA => Acetoacetate. (S)-3-Hydroxy-3-methylglutaryl-CoA <=> Acetyl-CoA + Acetoacetate (R01360, EC 4.1.3.4). Catalysed by hydroxymethylglutaryl-CoA lyase: RGF97_21655.

## Propanoyl-CoA metabolism, propanoyl-CoA => succinyl-CoA (module M00741, partly present)
1) Propanoyl-CoA => (S)-Methylmalonyl-CoA. ATP + Propanoyl-CoA + HCO3- <=> ADP + Orthophosphate + (S)-Methylmalonyl-CoA (R01859, EC 6.4.1.3). Catalysed by propionyl-CoA/long-chain acyl-CoA carboxylase carboxyl transferase subunit: RGF97_11580; acyl-CoA carboxylase epsilon subunit: RGF97_11585.
2) (S)-Methylmalonyl-CoA <=> (R)-Methylmalonyl-CoA. (R)-Methylmalonyl-CoA <=> (S)-Methylmalonyl-CoA (R02765, EC 5.1.99.1). Catalysed by methylmalonyl-CoA/ethylmalonyl-CoA epimerase: mce (RGF97_09265).
3) (R)-Methylmalonyl-CoA <=> Succinyl-CoA (R00833, EC 5.4.99.2). Catalysed by methylmalonyl-CoA mutase: RGF97_04990; methylmalonyl-CoA mutase, N-terminal domain: RGF97_11825.

## Further reactions
  3-Methyl-2-oxobutanoic acid + Thiamin diphosphate => 2-Methyl-1-hydroxypropyl-ThPP. 3-Methyl-2-oxobutanoic acid + Thiamin diphosphate <=> 2-Methyl-1-hydroxypropyl-ThPP + CO2 (R07599, EC 1.2.4.4). Catalysed by 2-oxoisovalerate dehydrogenase E1 component subunit alpha: pdhA; 2-oxoisovalerate dehydrogenase E1 component subunit beta: RGF97_16575, RGF97_16665.
  2-Methyl-1-hydroxypropyl-ThPP + Enzyme N6-(lipoyl)lysine <=> [Dihydrolipoyllysine-residue (2-methylpropanoyl)transferase] S-(2-methylpropanoyl)dihydrolipoyllysine + Thiamin diphosphate (R07600, EC 1.2.4.4). Catalysed by 2-oxoisovalerate dehydrogenase E1 component subunit alpha: pdhA; 2-oxoisovalerate dehydrogenase E1 component subunit beta: RGF97_16575, RGF97_16665.
  (S)-3-Methyl-2-oxopentanoic acid + Thiamin diphosphate => 2-Methyl-1-hydroxybutyl-ThPP. (S)-3-Methyl-2-oxopentanoic acid + Thiamin diphosphate <=> 2-Methyl-1-hydroxybutyl-ThPP + CO2 (R07603, EC 1.2.4.4). Catalysed by 2-oxoisovalerate dehydrogenase E1 component subunit alpha: pdhA; 2-oxoisovalerate dehydrogenase E1 component subunit beta: RGF97_16575, RGF97_16665.
  Enzyme N6-(lipoyl)lysine + 2-Methyl-1-hydroxybutyl-ThPP => [Dihydrolipoyllysine-residue (2-methylpropanoyl)transferase] S-(2-methylbutanoyl)dihydrolipoyllysine + Thiamin diphosphate. 2-Methyl-1-hydroxybutyl-ThPP + Enzyme N6-(lipoyl)lysine <=> [Dihydrolipoyllysine-residue (2-methylpropanoyl)transferase] S-(2-methylbutanoyl)dihydrolipoyllysine + Thiamin diphosphate (R07604, EC 1.2.4.4). Catalysed by 2-oxoisovalerate dehydrogenase E1 component subunit alpha: pdhA; 2-oxoisovalerate dehydrogenase E1 component subunit beta: RGF97_16575, RGF97_16665.
  [Dihydrolipoyllysine-residue (2-methylpropanoyl)transferase] S-(2-methylbutanoyl)dihydrolipoyllysine => (S)-2-Methylbutanoyl-CoA + Enzyme N6-(dihydrolipoyl)lysine. (S)-2-Methylbutanoyl-CoA + Enzyme N6-(dihydrolipoyl)lysine <=> CoA + [Dihydrolipoyllysine-residue (2-methylpropanoyl)transferase] S-(2-methylbutanoyl)dihydrolipoyllysine (R03174, EC 2.3.1.168). Catalysed by 2-oxoisovalerate dehydrogenase E2 component (dihydrolipoyl transacylase): RGF97_16670.
  (S)-2-Methylbutanoyl-CoA => 2-Methylbut-2-enoyl-CoA. (S)-2-Methylbutanoyl-CoA + Acceptor <=> 2-Methylbut-2-enoyl-CoA + Reduced acceptor (R03172, EC 1.3.8.7). Catalysed by acyl-CoA dehydrogenase: RGF97_00280, RGF97_06810, RGF97_27580.
  2-Methylbut-2-enoyl-CoA => (2S,3S)-3-Hydroxy-2-methylbutanoyl-CoA. (2S,3S)-3-Hydroxy-2-methylbutanoyl-CoA <=> 2-Methylbut-2-enoyl-CoA + H2O (R04204, EC 4.2.1.17). Catalysed by enoyl-CoA hydratase: RGF97_08985; 3-hydroxyacyl-CoA dehydrogenase / enoyl-CoA hydratase / 3-hydroxybutyryl-CoA epimerase: RGF97_03795.
  (2S,3S)-3-Hydroxy-2-methylbutanoyl-CoA <=> 2-Methylacetoacetyl-CoA. (2S,3S)-3-Hydroxy-2-methylbutanoyl-CoA + NAD+ <=> 2-Methylacetoacetyl-CoA + NADH + H+ (R04203, EC 1.1.1.35). Catalysed by 3-hydroxyacyl-CoA dehydrogenase / enoyl-CoA hydratase / 3-hydroxybutyryl-CoA epimerase: RGF97_03795.
  2-Methylacetoacetyl-CoA => Propanoyl-CoA + Acetyl-CoA. Propanoyl-CoA + Acetyl-CoA <=> CoA + 2-Methylacetoacetyl-CoA (R00927, EC 2.3.1.16). Catalysed by acetyl-CoA acyltransferase: RGF97_05825, RGF97_24085, RGF97_24260, RGF97_29495.
  Acetyl-CoA <=> Acetoacetyl-CoA. 2 Acetyl-CoA <=> CoA + Acetoacetyl-CoA (R00238, EC 2.3.1.16, 2.3.1.9). Catalysed by acetyl-CoA C-acetyltransferase: RGF97_03800, RGF97_09260, RGF97_20180, RGF97_31895; acetyl-CoA acyltransferase: RGF97_05825, RGF97_24085, RGF97_24260, RGF97_29495.
  [Dihydrolipoyllysine-residue (2-methylpropanoyl)transferase] S-(2-methylpropanoyl)dihydrolipoyllysine => 2-Methylpropanoyl-CoA + Enzyme N6-(dihydrolipoyl)lysine. 2-Methylpropanoyl-CoA + Enzyme N6-(dihydrolipoyl)lysine <=> CoA + [Dihydrolipoyllysine-residue (2-methylpropanoyl)transferase] S-(2-methylpropanoyl)dihydrolipoyllysine (R02662, EC 2.3.1.168). Catalysed by 2-oxoisovalerate dehydrogenase E2 component (dihydrolipoyl transacylase): RGF97_16670.
  2-Methylpropanoyl-CoA => 2-Methylprop-2-enoyl-CoA. 2-Methylpropanoyl-CoA + Acceptor <=> 2-Methylprop-2-enoyl-CoA + Reduced acceptor (R02661, EC 1.3.8.7). Catalysed by acyl-CoA dehydrogenase: RGF97_00280, RGF97_06810, RGF97_27580.
  2-Methylprop-2-enoyl-CoA => (S)-3-Hydroxyisobutyryl-CoA. 2-Methylprop-2-enoyl-CoA + H2O <=> (S)-3-Hydroxyisobutyryl-CoA (R04224, EC 4.2.1.17). Catalysed by enoyl-CoA hydratase: RGF97_08985; 3-hydroxyacyl-CoA dehydrogenase / enoyl-CoA hydratase / 3-hydroxybutyryl-CoA epimerase: RGF97_03795.
  (S)-Methylmalonate semialdehyde => Methylmalonate. (S)-Methylmalonate semialdehyde + NAD+ + H2O <=> Methylmalonate + NADH + H+ (R03869, EC 1.2.1.3). Catalysed by aldehyde dehydrogenase (NAD+): RGF97_11675, RGF97_18305, RGF97_24125, RGF97_27490.
  3-Methylcrotonyl-CoA <=> 3-Hydroxyisovaleryl-CoA. 3-Hydroxyisovaleryl-CoA <=> 3-Methylcrotonyl-CoA + H2O (R04137, EC 4.2.1.17). Catalysed by enoyl-CoA hydratase: RGF97_08985; 3-hydroxyacyl-CoA dehydrogenase / enoyl-CoA hydratase / 3-hydroxybutyryl-CoA epimerase: RGF97_03795.
  Acetoacetate <=> Acetoacetyl-CoA. Succinyl-CoA + Acetoacetate <=> Succinate + Acetoacetyl-CoA (R00410, EC 2.8.3.5). Catalysed by 3-oxoacid CoA-transferase subunit A: RGF97_32260; 3-oxoacid CoA-transferase subunit B: RGF97_32265.
  Acetoacetate => Acetoacetyl-CoA. ATP + Acetoacetate + CoA <=> AMP + Diphosphate + Acetoacetyl-CoA (R01357, EC 6.2.1.16). Catalysed by acetoacetyl-CoA synthetase: RGF97_29120.
  L-Valine <=> 3-Methyl-2-oxobutanoic acid. L-Valine + 2-Oxoglutarate <=> 3-Methyl-2-oxobutanoic acid + L-Glutamate (R01214, EC 2.6.1.42). Catalysed by branched-chain amino acid aminotransferase: RGF97_08660, RGF97_28335.
  L-Valine <=> 3-Methyl-2-oxobutanoic acid. L-Valine + H2O + NAD+ <=> 3-Methyl-2-oxobutanoic acid + Ammonia + NADH + H+ (R01434, EC 1.4.1.23). Catalysed by valine dehydrogenase (NAD+): RGF97_15295.
  2-Methyl-3-oxopropanoate => Propanoyl-CoA. 2-Methyl-3-oxopropanoate + CoA + NAD+ <=> Propanoyl-CoA + CO2 + NADH + H+ (R00922, EC 1.2.1.27). Catalysed by malonate-semialdehyde dehydrogenase (acetylating) / methylmalonate-semialdehyde dehydrogenase: mmsA (RGF97_21860).
  L-Isoleucine <=> (S)-3-Methyl-2-oxopentanoic acid. L-Isoleucine + 2-Oxoglutarate <=> (S)-3-Methyl-2-oxopentanoic acid + L-Glutamate (R02199, EC 2.6.1.42). Catalysed by branched-chain amino acid aminotransferase: RGF97_08660, RGF97_28335.
  L-3-Aminoisobutanoate <=> (S)-Methylmalonate semialdehyde. L-3-Aminoisobutanoate + 2-Oxoglutarate <=> (S)-Methylmalonate semialdehyde + L-Glutamate (R04188, EC 2.6.1.22). Catalysed by 4-aminobutyrate aminotransferase / (S)-3-amino-2-methylpropionate transaminase / 5-aminovalerate transaminase: gabT (RGF97_07955).
